Pathway: Biotin metabolism - Methanospirillum hungatei
KEGG pathway mhu00780
Organism: Methanospirillum hungatei (Prokaryotes > Archaea > Methanobacteriota > Methanospirillum)
Genes are placed on KEGG's reference pathway by orthology. The organism may not use every step.
Class: Metabolism > Metabolism of cofactors and vitamins

Biotin (vitamin H or vitamin B7) is the essential cofactor of biotin-dependent carboxylases, such as pyruvate carboxylase and acetyl-CoA carboxylase. Mammals cannot synthesize biotin, while in bacteria, fungi, and plants it is synthesized from pimelate thioester through different pathways. In E. coli and many organisms, pimelate thioester is derived from malonyl-ACP. The pathway starts with the methylation to malonyl-ACP methyl ester, followed by the fatty acid chain elongation cycle to form pimeloyl-ACP methyl ester, which is then demethylated to form pimeloyl-ACP. Pimeloyl-ACP is converted to biotin through the final four steps in the biotin bicyclic ring assembly, which are conserved among biotin-producing organisms. In B. subtilis, biotin is derived from pimeloyl-ACP formed by oxidative cleavage of long-chain acyl-ACPs. Some bacteria synthesize biotin from pimeloyl-CoA derived from pimelate. Biotin is covalently attached to biotin-dependent carboxylase by biotin protein ligase, also known as holocarboxylase synthase in mammals, to form an active holocarboxylase. After degradation of the biotinylated carboxylase into biocytin, it is further degraded by biotinidase to release free biotin, which is recycled in holocarboxylase synthesis. Biotin is catabolized by beta-oxidation of the valeric acid side chain or oxidation of sulfur in the heterocyclic ring.

Reactions:
- 3-Ketoglutaryl-[acp] methyl ester => 3-Hydroxyglutaryl-[acp] methyl ester. 3-Ketoglutaryl-[acp] methyl ester + NADPH + H+ <=> 3-Hydroxyglutaryl-[acp] methyl ester + NADP+ (R10116, EC 1.1.1.100). Catalysed by 3-oxoacyl-[acyl-carrier protein] reductase: Mhun_3114, Mhun_3155.
- 3-Ketopimeloyl-[acp] methyl ester => 3-Hydroxypimeloyl-[acp] methyl ester. 3-Ketopimeloyl-[acp] methyl ester + NADPH + H+ <=> 3-Hydroxypimeloyl-[acp] methyl ester + NADP+ (R10120, EC 1.1.1.100). Catalysed by 3-oxoacyl-[acyl-carrier protein] reductase: Mhun_3114, Mhun_3155.
- Biotin => Biotinyl-5'-AMP. ATP + Biotin <=> Diphosphate + Biotinyl-5'-AMP (R01074, EC 6.3.4.15). Catalysed by BirA family transcriptional regulator, biotin operon repressor / biotin---[acetyl-CoA-carboxylase] ligase: Mhun_3184.
- Biotinyl-5'-AMP => Holo-[carboxylase]. Biotinyl-5'-AMP + Apo-[carboxylase] <=> AMP + Holo-[carboxylase] (R05145, EC 6.3.4.15). Catalysed by BirA family transcriptional regulator, biotin operon repressor / biotin---[acetyl-CoA-carboxylase] ligase: Mhun_3184.
